Phosphatidylethanolamine biosynthesis in Dyadobacter psychrophilus

Class: Phospholipid metabolism. Proteins placed by automatic annotation (unreviewed entries).

Sub-pathway: phosphatidylethanolamine from CDP-diacylglycerol
Step 2 of 2: phosphatidylserine decarboxylase (EC 4.1.1.65). Genes: psd (SAMN05660293_04265, A0A1T5GQN8)
  a 1,2-diacyl-sn-glycero-3-phospho-L-serine + H(+) = a 1,2-diacyl-sn-glycero-3-phosphoethanolamine + CO2 [RHEA:20828]
